Organism: Mus musculus (translated from human by orthology)

Regulation collected from pathway and interaction resources:
- Ar (Androgen receptor) regulates transcription of [this gene product] [HTRIdb; PMID 20610535]
- Fos (Protein c-Fos) regulates transcription of [this gene product] [ENCODE-proximal, HOCOMOCO, PAZAR, ReMap, DoRothEA confidence B; PMID 20139302]
- Pou5f1 (POU domain, class 5, transcription factor 1) represses transcription of [this gene product] [Pavlidis2021; PMID 20080709]
- Binding partners, no direction known: Trib1 [HINT, IntAct; PMID 25852190, 32707033, 33961781]

Target: Stk40
Identifier: Q7TNL3
Protein name: Serine/threonine-protein kinase 40